ARHGAP44: predicted functional interactions
Reactome functional interaction network. Organism: Homo sapiens.

ARHGAP44 has a predicted functional interaction (classifier score) with ARHGAP17 (0.94), CDC42 (0.95), FNBP1L (0.91).